Organism: Limimaricola soesokkakensis. Proteins placed by automatic annotation (unreviewed entries).

Other members. Genes: CLV79_108112 (A0A1X6ZK94)

Pathway: purine nucleoside salvage (purine metabolism) in Limimaricola soesokkakensis.
